# Streptomycin biosynthesis - Acinetobacter vivianii
KEGG pathway aviv00521
Organism: Acinetobacter vivianii (Prokaryotes > Bacteria > other Gammaproteobacteria > Acinetobacter)
The steps and any description are KEGG's general ones. This genome's genes are matched to them by orthology.
Class: Metabolism > Biosynthesis of other secondary metabolites

Reactions:
D-Glucose 1-phosphate <=> D-Glucose 6-phosphate (R08639, EC 5.4.2.2). Catalysed by phosphomannomutase / phosphoglucomutase: LF296_04775.
1D-myo-Inositol 3-phosphate => myo-Inositol. 1D-myo-Inositol 3-phosphate + H2O <=> myo-Inositol + Orthophosphate (R01187, EC 3.1.3.25). Catalysed by myo-inositol-1(or 4)-monophosphatase: LF296_01895.
